A KEGG organism pathway
Organism: Geoalkalibacter subterraneus (Prokaryotes > Bacteria > Thermodesulfobacteriota > Geoalkalibacter)
Derived from the reference map by orthology, which does not show that the pathway is active here.

[Reaction sequence 1 (genes listed for only part of it)]
(1) Malonyl-[acyl-carrier protein] => Malonyl-[acp] methyl ester. S-Adenosyl-L-methionine + Malonyl-[acyl-carrier protein] <=> S-Adenosyl-L-homocysteine + Malonyl-[acp] methyl ester (R09543, EC 2.1.1.197). Catalysed by malonyl-CoA O-methyltransferase: GSUB_11410.
(2) Malonyl-[acp] methyl ester => 3-Ketoglutaryl-[acp] methyl ester. Malonyl-[acp] methyl ester + Malonyl-[acyl-carrier protein] <=> 3-Ketoglutaryl-[acp] methyl ester + CO2 + Acyl-carrier protein (R10115, EC 2.3.1.179, 2.3.1.41). Catalysed by 3-oxoacyl-[acyl-carrier-protein] synthase I: GSUB_05480; 3-oxoacyl-[acyl-carrier-protein] synthase II: GSUB_07675.
(3) 3-Ketoglutaryl-[acp] methyl ester => 3-Hydroxyglutaryl-[acp] methyl ester. 3-Ketoglutaryl-[acp] methyl ester + NADPH + H+ <=> 3-Hydroxyglutaryl-[acp] methyl ester + NADP+ (R10116, EC 1.1.1.100). Catalysed by 3-oxoacyl-[acyl-carrier protein] reductase: GSUB_07665.
(4) 3-Hydroxyglutaryl-[acp] methyl ester => Enoylglutaryl-[acp] methyl ester. 3-Hydroxyglutaryl-[acp] methyl ester <=> Enoylglutaryl-[acp] methyl ester + H2O (R10117, EC 4.2.1.59). Catalysed by 3-hydroxyacyl-[acyl-carrier-protein] dehydratase: GSUB_10450.
(5) Enoylglutaryl-[acp] methyl ester => Glutaryl-[acp] methyl ester. Enoylglutaryl-[acp] methyl ester + NADPH + H+ <=> Glutaryl-[acp] methyl ester + NADP+ (R10118, EC 1.3.1.10). Catalysed by enoyl-[acyl-carrier protein] reductase I: GSUB_05680.
(6) Glutaryl-[acp] methyl ester => 3-Ketopimeloyl-[acp] methyl ester. Glutaryl-[acp] methyl ester + Malonyl-[acyl-carrier protein] <=> 3-Ketopimeloyl-[acp] methyl ester + CO2 + Acyl-carrier protein (R10119, EC 2.3.1.179, 2.3.1.41). Catalysed by 3-oxoacyl-[acyl-carrier-protein] synthase I: GSUB_05480; 3-oxoacyl-[acyl-carrier-protein] synthase II: GSUB_07675.
(7) 3-Ketopimeloyl-[acp] methyl ester => 3-Hydroxypimeloyl-[acp] methyl ester. 3-Ketopimeloyl-[acp] methyl ester + NADPH + H+ <=> 3-Hydroxypimeloyl-[acp] methyl ester + NADP+ (R10120, EC 1.1.1.100). Catalysed by 3-oxoacyl-[acyl-carrier protein] reductase: GSUB_07665.
(8) 3-Hydroxypimeloyl-[acp] methyl ester => Enoylpimeloyl-[acp] methyl ester. 3-Hydroxypimeloyl-[acp] methyl ester <=> Enoylpimeloyl-[acp] methyl ester + H2O (R10121, EC 4.2.1.59). Catalysed by 3-hydroxyacyl-[acyl-carrier-protein] dehydratase: GSUB_10450.
(9) Enoylpimeloyl-[acp] methyl ester => Pimeloyl-[acyl-carrier protein] methyl ester. Enoylpimeloyl-[acp] methyl ester + NADPH + H+ <=> Pimeloyl-[acyl-carrier protein] methyl ester + NADP+ (R10122, EC 1.3.1.10). Catalysed by enoyl-[acyl-carrier protein] reductase I: GSUB_05680.
(10) Pimeloyl-[acyl-carrier protein] methyl ester => Pimeloyl-[acyl-carrier protein]. Reaction R09725. No gene is listed for this step.

[Reaction sequence 2 (genes listed for only part of it)]
(1) Pimeloyl-[acyl-carrier protein] => 8-Amino-7-oxononanoate. Reaction R10124. No gene is listed for this step.
(2) New starting compound: Pimeloyl-CoA => 8-Amino-7-oxononanoate. Reaction R03210. No gene is listed for this step.
(3) 8-Amino-7-oxononanoate => 7,8-Diaminononanoate. S-Adenosyl-L-methionine + 8-Amino-7-oxononanoate <=> S-Adenosyl-4-methylthio-2-oxobutanoate + 7,8-Diaminononanoate (R03231, EC 2.6.1.62). Catalysed by adenosylmethionine---8-amino-7-oxononanoate aminotransferase: GSUB_09020.
(4) 7,8-Diaminononanoate => Dethiobiotin. ATP + 7,8-Diaminononanoate + CO2 <=> ADP + Orthophosphate + Dethiobiotin (R03182, EC 6.3.3.3). Catalysed by dethiobiotin synthetase: GSUB_09025.
(5) Dethiobiotin => Biotin. Dethiobiotin + Sulfur donor + 2 S-Adenosyl-L-methionine + 2 e- + 2 H+ <=> Biotin + 2 L-Methionine + 2 5'-Deoxyadenosine (R01078, EC 2.8.1.6). Catalysed by biotin synthase: GSUB_07485, GSUB_09030.

[Further reactions]
8-Amino-7-(carboxyamino)nonanoate => Dethiobiotin. 8-Amino-7-(carboxyamino)nonanoate + ATP <=> Dethiobiotin + ADP + Orthophosphate (R12934, EC 6.3.3.3). Catalysed by dethiobiotin synthetase: GSUB_09025.
Biotin => Biotinyl-5'-AMP. ATP + Biotin <=> Diphosphate + Biotinyl-5'-AMP (R01074, EC 6.3.4.15). Catalysed by BirA family transcriptional regulator, biotin operon repressor / biotin---[acetyl-CoA-carboxylase] ligase: GSUB_05750.
Biotinyl-5'-AMP => Holo-[carboxylase]. Biotinyl-5'-AMP + Apo-[carboxylase] <=> AMP + Holo-[carboxylase] (R05145, EC 6.3.4.15). Catalysed by BirA family transcriptional regulator, biotin operon repressor / biotin---[acetyl-CoA-carboxylase] ligase: GSUB_05750.

The pathway described above: Biotin metabolism - Geoalkalibacter subterraneus
KEGG pathway gsb00780
Class: Metabolism > Metabolism of cofactors and vitamins
